Pinene, camphor and geraniol degradation - Roseicyclus marinus
KEGG pathway rmai00907
Organism: Roseicyclus marinus (Prokaryotes > Bacteria > Alphaproteobacteria > Roseicyclus)
Projected from a reference pathway through KEGG orthologs, so not all of it need apply to this organism.
Class: Metabolism > Metabolism of terpenoids and polyketides

## Reactions
- 3-Hydroxy-3-(4-methylpent-3-en-1-yl)glutaryl-CoA => 7-Methyl-3-oxo-6-octenoyl-CoA. 3-Hydroxy-3-(4-methylpent-3-en-1-yl)glutaryl-CoA <=> 7-Methyl-3-oxo-6-octenoyl-CoA + Acetate (R08090, EC 4.1.3.4). Catalysed by hydroxymethylglutaryl-CoA lyase: MACH21_01610, hmgL (MACH21_05830).
- (2E)-5-Methylhexa-2,4-dienoyl-CoA => 3-Hydroxy-5-methylhex-4-enoyl-CoA. (2E)-5-Methylhexa-2,4-dienoyl-CoA + H2O <=> 3-Hydroxy-5-methylhex-4-enoyl-CoA (R08093, EC 4.2.1.17). Catalysed by 3-hydroxyacyl-CoA dehydrogenase / enoyl-CoA hydratase / 3-hydroxybutyryl-CoA epimerase: MACH21_09690.
- 3-Hydroxy-5-methylhex-4-enoyl-CoA => 5-Methyl-3-oxo-4-hexenoyl-CoA. 3-Hydroxy-5-methylhex-4-enoyl-CoA + NAD+ <=> 5-Methyl-3-oxo-4-hexenoyl-CoA + NADH + H+ (R08094, EC 1.1.1.35). Catalysed by 3-hydroxyacyl-CoA dehydrogenase / enoyl-CoA hydratase / 3-hydroxybutyryl-CoA epimerase: MACH21_09690.
- cis-2-Methyl-5-isopropylhexa-2,5-dienoyl-CoA => 3-Hydroxy-2,6-dimethyl-5-methylene-heptanoyl-CoA. cis-2-Methyl-5-isopropylhexa-2,5-dienoyl-CoA + H2O <=> 3-Hydroxy-2,6-dimethyl-5-methylene-heptanoyl-CoA (R06411, EC 4.2.1.17). Catalysed by 3-hydroxyacyl-CoA dehydrogenase / enoyl-CoA hydratase / 3-hydroxybutyryl-CoA epimerase: MACH21_09690.
- trans-2-Methyl-5-isopropylhexa-2,5-dienoyl-CoA => 3-Hydroxy-2,6-dimethyl-5-methylene-heptanoyl-CoA. trans-2-Methyl-5-isopropylhexa-2,5-dienoyl-CoA + H2O <=> 3-Hydroxy-2,6-dimethyl-5-methylene-heptanoyl-CoA (R06412, EC 4.2.1.17). Catalysed by 3-hydroxyacyl-CoA dehydrogenase / enoyl-CoA hydratase / 3-hydroxybutyryl-CoA epimerase: MACH21_09690.
